Phospholipid metabolism in Microbacterium aurum

Class: Lipid metabolism. Proteins placed by automatic annotation (unreviewed entries).

Other members. Genes: BOH66_11790 (A0A1P8U9R2)
